A KEGG organism pathway
Organism: Singulisphaera acidiphila (Prokaryotes > Bacteria > Planctomycetota > Singulisphaera)
Genes are placed on KEGG's reference pathway by orthology. The organism may not use every step.

Interactions and regulation (reference wiring, genes placed by orthology):
Key: -> activation, -| inhibition, => induced expression, =| repressed expression, --- binding, -+- dissociation, ..> indirect effect, -/- lost interaction, ... state change.
Sinac_5623 [MMAB] -> Cob(II)alamin (binding/association)

Genes:
Sinac_5623: ATP:cob(I)alamin adenosyltransferase [K00798; EC 2.5.1.17]
Sinac_2642: 5-methyltetrahydrofolate--homocysteine methyltransferase [K00548; EC 2.1.1.13]
Sinac_6405: cobalamin-dependent methionine synthase I [K00548; EC 2.1.1.13]

The pathway described above: Cobalamin transport and metabolism - Singulisphaera acidiphila
KEGG pathway saci04980
Class: Organismal Systems > Digestive system
